Organism: Pleurocapsa PCC 7327, genome GCF_000317025.1 (Cyanobacteriota); 7 of 10 orthologous groups of one pathway present.

- AcoB, Pyruvate/2-oxoglutarate/acetoin dehydrogenase complex, dehydrogenase (E1) component, beta subunit (COG0022; EC 1.2.4.1): PLE7327_RS00430 (WP_015141884.1, 327 aa)
- AceF, Pyruvate/2-oxoglutarate dehydrogenase complex, dihydrolipoamide acyltransferase (E2) component (COG0508; EC 2.3.1.12): PLE7327_RS14920 (WP_015144643.1, 442 aa)
- PorA, Pyruvate:ferredoxin oxidoreductase or related 2-oxoacid:ferredoxin oxidoreductase, alpha subunit (COG0674; EC 1.2.7.1): PLE7327_RS09605 (WP_015143648.1, 1219 aa)
- PorB, Pyruvate:ferredoxin oxidoreductase or related 2-oxoacid:ferredoxin oxidoreductase, beta subunit (COG1013; EC 1.2.7.1): PLE7327_RS09605 (WP_015143648.1, 1219 aa)
- PorG, Pyruvate:ferredoxin oxidoreductase or related 2-oxoacid:ferredoxin oxidoreductase, gamma subunit (COG1014; EC 1.2.7.1): PLE7327_RS09605 (WP_015143648.1, 1219 aa)
- AcoA, TPP-dependent pyruvate or acetoin dehydrogenase subunit alpha (COG1071; EC 1.2.4.1): PLE7327_RS15290 (WP_015144713.1, 344 aa)
- PDC1, TPP-dependent 2-oxoacid decarboxylase, includes indolepyruvate decarboxylase (COG3961; EC 4.1.1.1): PLE7327_RS12325 (WP_015144154.1, 547 aa)
Not found in this genome: PorD (COG1144), PflD (COG1882), AceE (COG2609)

Pathway or system: Pyruvate oxidation.
